One subsystem of AGORA2 Kingella oralis ATCC 51147, a genome-scale metabolic model of Kingella oralis ATCC 51147, version 2.01: 16 reactions and 14 genes.
Reactions are grouped by the subsystem they have in other AGORA2 strains.

- L-aspartate + Water + O2 => Hydrogen peroxide + Ammonium + Oxaloacetate in the cytoplasm. L-aspartate oxidase (EC 1.4.3.16), encoded by g.2656.peg.2395.
- L-aspartate + O2 => Hydrogen peroxide + proton + Iminoaspartate in the cytoplasm. L-aspartate oxidase (EC 1.4.3.16), encoded by 629741.3.448.peg.
- L-aspartate + FMN => Reduced FMN + proton + Iminoaspartate in the cytoplasm. L-aspartate oxidase (EC 1.4.3.16), encoded by 629741.3.peg.448.
- ATP + Nicotinamide adenine dinucleotide => ADP + proton + Nicotinamide adenine dinucleotide phosphate in the cytoplasm. NAD Kinase (EC 2.7.1.23), encoded by g.2656.peg.2622.
- dTTP + Nicotinamide adenine dinucleotide => dTDP + proton + Nicotinamide adenine dinucleotide phosphate in the cytoplasm. NAD kinase (dTTP) (EC 2.7.1.23), encoded by g.2656.peg.2622.
- ATP + proton + NMN => Nicotinamide adenine dinucleotide + Diphosphate in the cytoplasm. nicotinamide-nucleotide adenylyltransferase (EC 2.7.7.1, 2.7.7.18), encoded by g.2656.peg.2825.
- ADP + proton + NMN => ATP + N-Ribosylnicotinamide in the cytoplasm. NMN phosphatase (EC 3.1.3.2), encoded by g.2656.peg.2588.
- hydrogenphosphate + N-Ribosylnicotinamide <=> proton + Nicotinamide + alpha-D-Ribose 1-phosphate in the cytoplasm. Purine-Nucleoside Phosphorylase (EC 2.4.2.-, 2.4.2.1), encoded by g.2656.peg.1415.
- Water + Nicotinamide => Nicotinate + Ammonium in the cytoplasm. nicotinamidase (EC 3.5.1.19), encoded by g.2656.peg.604.
- proton + Nicotinate + 5-Phospho-alpha-D-ribose 1-diphosphate => Nicotinate D-ribonucleotide + Diphosphate in the cytoplasm. NAPRTase (EC 2.4.2.11), encoded by g.2656.peg.2143.
- ATP + proton + Nicotinate D-ribonucleotide => Deamino-NAD+ + Diphosphate in the cytoplasm. Nicotinate-Nucleotide Adenylyltransferase (EC 2.7.7.1, 2.7.7.18), encoded by 629741.3.336.peg.
- ATP + Deamino-NAD+ + Ammonium => AMP + proton + Nicotinamide adenine dinucleotide + Diphosphate in the cytoplasm. NAD synthase (nh3) (EC 6.3.1.5, 6.3.5.1), encoded by 629741.3.352.peg.
- 5,6-Dimethylbenzimidazole + Nicotinate D-ribonucleotide => N1-(5-Phospho-alpha-D-ribosyl)-5,6-dimethylbenzimidazole + proton + Nicotinate in the cytoplasm. Nicotinate-nucleotide dimethylbenzimidazole phosphoribosyltransferase (EC 2.4.2.21), no gene assigned.
- proton + Nicotinate + alpha-D-Ribose 1-phosphate <=> Nicotinate D-ribonucleoside + hydrogenphosphate in the cytoplasm. nucleotide phosphatase (EC 2.4.2.1), encoded by g.2656.peg.1415.
- Water + Nicotinate D-ribonucleotide => Nicotinate D-ribonucleoside + hydrogenphosphate in the cytoplasm. Nicotinate D-Ribonucleotide Phosphohydrolase (EC 3.1.3.-, 3.1.3.5), encoded by g.2656.peg.1099.
- Nicotinamide adenine dinucleotide + Nicotinamide adenine dinucleotide phosphate - reduced <=> Nicotinamide adenine dinucleotide - reduced + Nicotinamide adenine dinucleotide phosphate in the cytoplasm. NAD(P) transhydrogenase (B-specific) (EC 1.6.1.1), encoded by g.2656.peg.811 or g.2656.peg.967.

Subsystem: NAD metabolism